AGORA2 Roseburia inulinivorans ERR1203941: Galactose metabolism
Organism: Roseburia inulinivorans ERR1203941
4 reactions and 15 genes.

1. b-galactosidase (LACZ), EC 3.2.1.23
   H2O + Lactose -> D-Galactose + D-glucose  (cytosol)
   Genes: ERR1203941.contigs.RAST.CDS.773 or (ERR1203941.contigs.RAST.CDS.516 or ERR1203941.contigs.RAST.CDS.1582 or ERR1203941.contigs.RAST.CDS.2370 or ERR1203941.contigs.RAST.CDS.2495 or ERR1203941.contigs.RAST.CDS.3096 or ERR1203941.contigs.RAST.CDS.2384 or ERR1203941.contigs.RAST.CDS.483) or ERR1203941.contigs.RAST.CDS.772
   MetaNetX MNXR93705

2. Galactokinase (GALK), EC 2.7.1.6
   ATP + D-Galactose -> ADP + D-galactopyranose 1-phosphate + H+  (cytosol)
   Genes: ERR1203941.contigs.RAST.CDS.1021
   MetaNetX MNXR32659

3. Galactose-1-Phosphate Uridylyltransferase (GALT), EC 2.7.7.10, 2.7.7.64
   D-galactopyranose 1-phosphate + H+ + UTP <-> Diphosphate + UDP-D-galactose(2-)  (cytosol)
   Genes: ERR1203941.contigs.RAST.CDS.1020
   Rhea 14212; KEGG R00502; MetaNetX MNXR100014

4. UDPglucose 4-Epimerase (UDPG4E), EC 5.1.3.2
   UDPglucose <-> UDP-D-galactose(2-)  (cytosol)
   Genes: ERR1203941.contigs.RAST.CDS.1644 or ERR1203941.contigs.RAST.CDS.3404 or ERR1203941.contigs.RAST.CDS.2135 or ERR1203941.contigs.RAST.CDS.2157
   KEGG R00291; MetaNetX MNXR105057

Genes: ERR1203941.contigs.RAST.CDS.1021, ERR1203941.contigs.RAST.CDS.1020, ERR1203941.contigs.RAST.CDS.773, ERR1203941.contigs.RAST.CDS.516, ERR1203941.contigs.RAST.CDS.1582, ERR1203941.contigs.RAST.CDS.2370, ERR1203941.contigs.RAST.CDS.2495, ERR1203941.contigs.RAST.CDS.3096, ERR1203941.contigs.RAST.CDS.2384, ERR1203941.contigs.RAST.CDS.483, ERR1203941.contigs.RAST.CDS.772, ERR1203941.contigs.RAST.CDS.1644, ERR1203941.contigs.RAST.CDS.3404, ERR1203941.contigs.RAST.CDS.2135, ERR1203941.contigs.RAST.CDS.2157